Photosynthesis > photophosphorylation > photosystem II > PS-II complex > component PsbZ
Zea mays, MapMan bin assignment (MapMan store resource 537)

Identifier: 1.1.1.2.14
Parent bin: Photosynthesis > photophosphorylation > photosystem II > PS-II complex

Genes assigned to this bin (1):
- psbZ (photosystem II protein Z)
